MapMan bin: Phytohormone action > strigolactone > perception and signal transduction
Species: Tripterygium wilfordii
Database: MapMan bin assignment (PLAZA 5.0)
Identifier: 11.9.2
Parent bin: Phytohormone action > strigolactone
Child terms with annotated genes: Phytohormone action > strigolactone > perception and signal transduction > receptor protein (D14) (1); Phytohormone action > strigolactone > perception and signal transduction > signal transducer (MAX2) (1); Phytohormone action > strigolactone > perception and signal transduction > signal modulator (SMXL) (13); Phytohormone action > strigolactone > perception and signal transduction > signal transducer (KUF1) (2); Phytohormone action > strigolactone > perception and signal transduction > signal transducer (DLK2) (3)

Phytohormone action > strigolactone > perception and signal transduction > receptor protein (D14) (1):
TWI12G0708

Phytohormone action > strigolactone > perception and signal transduction > signal transducer (MAX2) (1):
TWI14G0201

Phytohormone action > strigolactone > perception and signal transduction > signal modulator (SMXL) (13):
TWI38G1516, TWI34G0712, TWI15G0257, TWI74G0670, TWI79G1733, TWI31G1030, TWI53G0616, TWI32G0801, TWI73G1249, TWI53G1675, TWI53G1685, TWI34G1191, TWI77G0171

Phytohormone action > strigolactone > perception and signal transduction > signal transducer (KUF1) (2):
TWI34G0103, TWI60G1022

Phytohormone action > strigolactone > perception and signal transduction > signal transducer (DLK2) (3):
TWI34G1875, TWI63G1135, TWI74G1685
